Pyrimidine salvage in Solitalea canadensis DSM 3403

Genome GCF_000242635.2 (Bacteroidota); 8 of 11 orthologous groups present.

- SsnA, Cytosine deaminase (COG0402; EC 3.5.4.1): SOLCA_RS21250 (WP_014682548.1, 384 aa)
- Upp, Uracil phosphoribosyltransferase (COG0035; EC 2.4.2.9): SOLCA_RS20400 (WP_014682374.1, 214 aa)
- PyrR, Uracil phosphoribosyltransferase (COG2065; EC 2.4.2.9): SOLCA_RS03315 (WP_014679030.1, 180 aa), SOLCA_RS21615 (WP_014682624.1, 168 aa)
- Udk, Uridine kinase (COG0572; EC 2.7.1.48): SOLCA_RS09865 (WP_014680301.1, 210 aa)
- NrdB, Ribonucleotide reductase beta subunit (COG0208; EC 1.17.4.1): SOLCA_RS03565 (WP_014679081.1, 323 aa), SOLCA_RS19045 (WP_014682109.1, 324 aa)
- NrdA, Ribonucleotide reductase alpha subunit (COG0209; EC 1.17.4.1): SOLCA_RS03560 (WP_014679080.1, 788 aa), SOLCA_RS16695 (WP_014681637.1, 1101 aa), SOLCA_RS19050 (WP_014682110.1, 564 aa)
- Tdk, Thymidine kinase (COG1435; EC 2.7.1.21): SOLCA_RS01695 (WP_014678718.1, 191 aa)
- Udp, Uridine phosphorylase (COG2820; EC 2.4.2.3): SOLCA_RS09070 (WP_014680146.1, 284 aa)
Not found in this genome: Cdd (COG0295), DeoA (COG0213), URH1 (COG1957)
